Pathway: Phosphotransferase system (PTS) - Paracoccus marcusii
KEGG pathway pmau02060
Organism: Paracoccus marcusii (Prokaryotes > Bacteria > Alphaproteobacteria > Paracoccus)
The steps and any description are KEGG's general ones. This genome's genes are matched to them by orthology.
Class: Environmental Information Processing > Membrane transport

Interactions and regulation (reference wiring, genes placed by orthology)
  Key: -> activation, -| inhibition, => induced expression, =| repressed expression, --- binding, -+- dissociation, ..> indirect effect, -/- lost interaction, ... state change.
  ptsO -> manX (phosphorylation)
  manX is linked to D-Mannose 6-phosphate (relation type not given)
  D-Mannose is linked to manX (relation type not given)
  Nitrogen is linked to ptsN (relation type not given)

Genes
  ptsO (CP157_02487): phosphocarrier protein HPr [K02784]
  manX (CP157_02488): mannose PTS system EIIA component [K02793; EC 2.7.1.191]
  ptsN (CP157_00350): nitrogen PTS system EIIA component [K02806; EC 2.7.1.-]
  ptsP (CP157_02411): phosphotransferase system, enzyme I, PtsP [K08484; EC 2.7.3.9]
